PFN2: predicted functional interactions
Reactome functional interaction network. Organism: Homo sapiens.

- PFN2 has a predicted functional interaction (classifier score) with CYFIP1 (0.91), EVL (0.91), NCKAP1 (0.93), PFN1 (0.91), ROCK2 (0.91), VASP (0.94), WASF1 (0.91).